Organism: Fragaria vesca
Source: MapMan bin assignment (PLAZA 5.0)

Component KNOLLE (1):
FvH4_7g04270

Component NPSN11 (1):
FvH4_5g20760

Component SYP71 (3):
FvH4_3g32730, FvH4_6g15660, FvH4_7g14860

Component VAMP721/VAMP722 (4):
FvH4_3g12050, FvH4_2g19280, FvH4_4g17920, FvH4_4g00320

MapMan bin: Cell cycle organisation > cytokinesis > cell-plate formation > SNARE cell-plate vesicle fusion complex
Identifier: 13.4.2.3
Parent bin: Cell cycle organisation > cytokinesis > cell-plate formation
Child terms with annotated genes: Cell cycle organisation > cytokinesis > cell-plate formation > SNARE cell-plate vesicle fusion complex > Qa-SNARE component KNOLLE (1); Cell cycle organisation > cytokinesis > cell-plate formation > SNARE cell-plate vesicle fusion complex > Qb-SNARE component NPSN11 (1); Cell cycle organisation > cytokinesis > cell-plate formation > SNARE cell-plate vesicle fusion complex > Qc-SNARE component SYP71 (3); Cell cycle organisation > cytokinesis > cell-plate formation > SNARE cell-plate vesicle fusion complex > R-SNARE component VAMP721/VAMP722 (4)
